EMBL GEMs Flavobacterium enshiense DK69: Reactions with no subsystem
Organism: Flavobacterium enshiense DK69
18 reactions and 12 genes.

1. Arsenate reductase (thioredoxin) (ASR2), EC 1.20.4.4
   Arsenate + Reduced thioredoxin → Arsenite + H2O + Oxidized thioredoxin  (cytosol)
   Genes: WP_023572319.1

2. Oxygen Independent coproporphyrinogen-III oxidase (CPPPGOAN2_1)
   2 S-Adenosyl-L-methionine + Coproporphyrinogen III + 2 Nicotinamide adenine dinucleotide phosphate - reduced + 2 Ferredoxin (oxidized form 4:2) → 2 CO2 + 2 5'-Deoxyadenosine + 2 H+ + 2 L-Methionine + 2 Nicotinamide adenine dinucleotide phosphate + Protoporphyrinogen IX + 2 Ferredoxin (reduced form 4:2)  (cytosol)
   Genes: WP_035630807.1

3. Biomass reaction (Growth)
   0.000215957 10-Formyltetrahydrofolate + 0.497466 L-Alanine + 0.000215957 S-Adenosyl-L-methionine + 0.286451 L-Arginine + 0.233442 L-Asparagine + 0.233442 L-Aspartate + 52.4155 ATP + 0.00504062 Calcium + 0.00504062 Chloride + 0.000557809 Coenzyme A + 9.68419e-05 Co2+ + 0.129292 CTP + 0.000686609 Cu2+ + 0.0886878 L-Cysteine + 0.0253397 DATP + 0.0261638 DCTP + 0.0261638 DGTP + 0.0253397 DTTP + 0.000215957 Flavin adenine dinucleotide oxidized + 0.00650293 Fe2+ + 0.00756142 Fe3+ + 0.254849 L-Glutamine + 0.254849 L-Glutamate + 0.59329 Glycine + 0.208303 GTP + 47.0666 H2O + 0.0917461 L-Histidine + 0.281354 L-Isoleucine + 0.189029 Potassium + 0.436303 L-Leucine + 0.332324 L-Lysine + 0.148832 L-Methionine + 0.00840103 Magnesium + 0.000215957 5,10-Methylenetetrahydrofolate + 0.000669178 Mn2+ + 9.68419e-05 Menaquinol 8 + 0.00177318 Nicotinamide adenine dinucleotide + 0.000432883 Nicotinamide adenine dinucleotide phosphate + 0.179414 L-Phenylalanine + 0.214074 L-Proline + 0.000215957 Pyridoxal 5'-phosphate + 0.000215957 Riboflavin + 0.208977 L-Serine + 0.004201 Sulfate + 0.000215957 5,6,7,8-Tetrahydrofolate + 0.000215957 Thiamine diphosphate + 0.245675 L-Threonine + 0.0550478 L-Tryptophan + 0.133541 L-Tyrosine + 0.0968419 Undecaprenyl-diphospho-N-acetylmuramoyl-(N-acetylglucosamine)-L-ala-D-glu-meso-2,6-diaminopimeloyl-D-ala-D-ala + 0.139553 UTP + 0.409798 L-Valine + 0.000330231 Zinc → 52.2462 ADP + 52.2462 H+ + 52.242 Phosphate + 0.749462 Diphosphate  (cytosol)

4. Cysteine transaminase irreversible (CYSTAi), EC 2.6.1.3
   L-Glutamate + Mercaptopyruvate → 2-Oxoglutarate + L-Cysteine  (cytosol)

5. SCYSSL (SCYSSL_1)
   2 Reduced glutathione + S-Sulfo-L-cysteine ⇌ L-Cysteine + Oxidized glutathione + H+ + Sulfite  (cytosol)

6. 3 hydroxyacyl CoA dehydratase  3 hydroxydodecanoyl CoA (ECOAH5_2)
   (S)-3-Hydroxydodecanoyl-CoA ⇌ H2O + Trans Dodec 2 enoyl CoA  (cytosol)

7. Glutathione peroxidase (GTHPe_1)
   Oxidized glutathione + 2 H2O ⇌ 2 Reduced glutathione + Hydrogen peroxide  (extracellular space)
   Genes: WP_023573825.1

8. 3 hydroxyacyl CoA dehydrogenase  acetoacetyl CoA (HACD1_2)
   Acetoacetyl-CoA + H+ + Nicotinamide adenine dinucleotide - reduced ⇌ Nicotinamide adenine dinucleotide + S 3 Hydroxybutyryl CoA  (cytosol)
   Genes: WP_023572162.1 or WP_023574887.1

9. 3 hydroxyacyl CoA dehydratase  3 hydroxybutanoyl CoA (ECOAH1_2)
   S 3 Hydroxybutyryl CoA ⇌ Crotonoyl-CoA + H2O  (cytosol)

10. Hydroxymethylglutaryl CoA synthase (ir) (HMGCOASi), EC 2.3.3.10
   Acetoacetyl-CoA + Acetyl-CoA + H2O → Coenzyme A + H+ + Hydroxymethylglutaryl CoA  (cytosol)

11. Hydroxymethylglutaryl CoA reductase (ir) (HMGCOARi), EC 1.1.1.34
   2 H+ + 2 Nicotinamide adenine dinucleotide phosphate - reduced + Hydroxymethylglutaryl CoA → Coenzyme A + 2 Nicotinamide adenine dinucleotide phosphate + R Mevalonate  (cytosol)
   Genes: WP_023574661.1

12. IMP cyclohydrolase (ICH), EC 3.5.4.10
   5-Formamido-1-(5-phospho-D-ribosyl)imidazole-4-carboxamide → H2O + IMP  (cytosol)
   Genes: WP_023574641.1

13. Phosphoglycerate kinase (PGK_1)
   3-Phospho-D-glyceroyl phosphate + ADP ⇌ 3-Phospho-D-glycerate + ATP  (cytosol)
   Genes: WP_023572605.1

14. Phosphoglycerate mutase (PGM_1), EC 5.4.2.12
   3-Phospho-D-glycerate ⇌ D-Glycerate 2-phosphate  (cytosol)
   Genes: WP_081711706.1

15. L-alanine dehydrogenase (ALAD_syn), EC 1.4.1.1
   H+ + Nicotinamide adenine dinucleotide - reduced + Ammonium + Pyruvate → L-Alanine + H2O + Nicotinamide adenine dinucleotide  (cytosol)
   Genes: WP_023572538.1

16. Cystathionine g lyase (CYSTGL_1)
   H2O + L Cystathionine → 2-Oxobutanoate + L-Cysteine + Ammonium  (cytosol)
   Genes: WP_023573082.1

17. Cystathionine b lyase (CYSTL_1)
   H2O + L Cystathionine → L-Homocysteine + Ammonium + Pyruvate  (cytosol)
   Genes: WP_023572328.1

18. Cystathionine b synthase (CYSTS_2)
   L-Homocysteine + L-Serine → H2O + L Cystathionine  (cytosol)